Pathway: Glyoxylate and dicarboxylate metabolism - Acetomicrobium mobile
KEGG pathway amo00630
Organism: Acetomicrobium mobile (Prokaryotes > Bacteria > Synergistota > Acetomicrobium)
Projected from a reference pathway through KEGG orthologs, so not all of it need apply to this organism.
Class: Metabolism > Carbohydrate metabolism

[Propanoyl-CoA metabolism, propanoyl-CoA => succinyl-CoA (module M00741, partly present)]
(1) Propanoyl-CoA => (S)-Methylmalonyl-CoA. Reaction R01859. No gene is listed for this step.
(2) (S)-Methylmalonyl-CoA => (R)-Methylmalonyl-CoA. (R)-Methylmalonyl-CoA <=> (S)-Methylmalonyl-CoA (R02765, EC 5.1.99.1). Catalysed by methylmalonyl-CoA/ethylmalonyl-CoA epimerase: Anamo_2043.
(3) (R)-Methylmalonyl-CoA <=> Succinyl-CoA (R00833, EC 5.4.99.2). Catalysed by methylmalonyl-CoA mutase, N-terminal domain: Anamo_2045; methylmalonyl-CoA mutase, C-terminal domain: Anamo_2044.

[Further reactions]
(2S)-Ethylmalonyl-CoA <=> (2R)-Ethylmalonyl-CoA (R09979, EC 5.1.99.1). Catalysed by methylmalonyl-CoA/ethylmalonyl-CoA epimerase: Anamo_2043.
Glycine => L-Serine. 5,10-Methylenetetrahydrofolate + Glycine + H2O <=> Tetrahydrofolate + L-Serine (R00945, EC 2.1.2.1). Catalysed by glycine hydroxymethyltransferase: Anamo_1061, Anamo_1366.
Hydroxypyruvate => D-Glycerate. D-Glycerate + NAD+ <=> Hydroxypyruvate + NADH + H+ (R01388, EC 1.1.1.26). Catalysed by glyoxylate reductase: Anamo_1556.
Glycine => Ammonia. Glycine + Tetrahydrofolate + NAD+ <=> 5,10-Methylenetetrahydrofolate + Ammonia + CO2 + NADH + H+ (R01221, EC 1.4.1.27). Catalysed by glycine cleavage system P protein (glycine dehydrogenase) subunit 1: Anamo_0134, Anamo_1488, Anamo_1901; glycine cleavage system P protein (glycine dehydrogenase) subunit 2: Anamo_0135, Anamo_1487, Anamo_1900; dihydrolipoyl dehydrogenase: Anamo_1266, Anamo_1899; glycine cleavage system T protein (aminomethyltransferase): Anamo_1903; glycine cleavage system H protein: Anamo_1902.
Formate <=> CO2. Formate + NAD+ <=> H+ + CO2 + NADH (R00519, EC 1.17.1.9). Catalysed by formate dehydrogenase major subunit: Anamo_1498, Anamo_1677.
Glycolate <=> Glyoxylate. Glycolate + NAD+ <=> Glyoxylate + NADH + H+ (R00717, EC 1.1.1.26). Catalysed by glyoxylate reductase: Anamo_1556.
L-Glutamate => L-Glutamine. ATP + L-Glutamate + Ammonia <=> ADP + Orthophosphate + L-Glutamine (R00253, EC 6.3.1.2). Catalysed by glutamine synthetase: Anamo_1697.
D-Glycerate => 2-Phospho-D-glycerate. D-Glycerate + ATP <=> 2-Phospho-D-glycerate + ADP (R08572, EC 2.7.1.165). Catalysed by glycerate 2-kinase: Anamo_1313.
4-Hydroxy-2-oxoglutarate <=> Pyruvate + Glyoxylate (R00470, EC 4.1.3.16, 4.1.3.42). Catalysed by 2-dehydro-3-deoxyphosphogluconate aldolase / (4S)-4-hydroxy-2-oxoglutarate aldolase: Anamo_1840; 4-hydroxy-2-oxoglutarate aldolase: Anamo_0048.

[Modules complete in this genome]
Glycine cleavage system (M00621)
